Lycopene biosynthesis in Dendronalium phyllosphericum CENA369

Class: Carotenoid biosynthesis. Proteins placed by automatic annotation (unreviewed entries).

Member: 9,9'-di-cis-zeta-carotene desaturase (EC 1.3.5.6). Genes: zds (I8752_35805, A0A8J7LKP3)
  9,9'-di-cis-zeta-carotene + 2 a quinone = 7,7',9,9'-tetra-cis-lycopene + 2 a quinol [RHEA:30955]
Other members. Genes: pds (I8752_09630, A0A8J7I3E6)
